Organism: Sphingomonas panacisoli. Proteins placed by automatic annotation (unreviewed entries).

Sub-pathway: N(2)-acetyl-L-ornithine from L-glutamate
Step 1 of 4: amino-acid N-acetyltransferase (EC 2.3.1.1); glutamate N-acetyltransferase (EC 2.3.1.35). Genes: argJ (FPZ24_09345, A0A5B8LKT1)
  L-glutamate + acetyl-CoA = N-acetyl-L-glutamate + CoA + H(+) [RHEA:24292]
  N(2)-acetyl-L-ornithine + L-glutamate = N-acetyl-L-glutamate + L-ornithine [RHEA:15349]
Step 2 of 4: acetylglutamate kinase (EC 2.7.2.8). Genes: argB (FPZ24_01250, A0A5B8LDT0)
  N-acetyl-L-glutamate + ATP = N-acetyl-L-glutamyl 5-phosphate + ADP [RHEA:14629]
Step 3 of 4: N-acetyl-gamma-glutamyl-phosphate reductase (EC 1.2.1.38). Genes: argC (FPZ24_09005, A0A5B8LIF8)
  N-acetyl-L-glutamate 5-semialdehyde + phosphate + NADP(+) = N-acetyl-L-glutamyl 5-phosphate + NADPH + H(+) [RHEA:21588]
Step 4 of 4: acetylornithine transaminase (EC 2.6.1.11). Genes: argD (FPZ24_02435, A0A5B8LEI1)
  N(2)-acetyl-L-ornithine + 2-oxoglutarate = N-acetyl-L-glutamate 5-semialdehyde + L-glutamate [RHEA:18049]

Sub-pathway: carbamoyl phosphate from bicarbonate
Step 1 of 1: carbamoyl-phosphate synthase (glutamine-hydrolyzing) (EC 6.3.5.5). Genes: carA (FPZ24_06960, A0A5B8LGA9)
  hydrogencarbonate + L-glutamine + 2 ATP + H2O = carbamoyl phosphate + L-glutamate + 2 ADP + phosphate + 2 H(+) [RHEA:18633]
  L-glutamine + H2O = L-glutamate + NH4(+) [RHEA:15889]
Step 1 of 1: carbamoyl-phosphate synthase (glutamine-hydrolyzing) (EC 6.3.5.5); carbamoyl-phosphate synthase (ammonia) (EC 6.3.4.16). Genes: carB (FPZ24_06975, A0A5B8LJE6)
  hydrogencarbonate + L-glutamine + 2 ATP + H2O = carbamoyl phosphate + L-glutamate + 2 ADP + phosphate + 2 H(+) [RHEA:18633]
  hydrogencarbonate + NH4(+) + 2 ATP = carbamoyl phosphate + 2 ADP + phosphate + 2 H(+) [RHEA:18029]

Sub-pathway: L-arginine from L-ornithine and carbamoyl phosphate
Step 2 of 3: argininosuccinate synthase (EC 6.3.4.5). Genes: argG (FPZ24_00240, A0A5B8LD82)
  L-citrulline + L-aspartate + ATP = 2-(N(omega)-L-arginino)succinate + AMP + diphosphate + H(+) [RHEA:10932]
Step 3 of 3: argininosuccinate lyase (EC 4.3.2.1). Genes: argH (FPZ24_14745, A0A5B8LMA3)
  2-(N(omega)-L-arginino)succinate = fumarate + L-arginine [RHEA:24020]

Pathway: L-arginine biosynthesis (amino-acid biosynthesis) in Sphingomonas panacisoli.
